Lipoprotein biosynthesis (signal peptide cleavage) in Eremococcus coleocola ACS-139-V-Col8

Class: Protein modification. Proteins placed by automatic annotation (unreviewed entries).

Other members. Genes: lspA (HMPREF9257_0912, E4KLT0)
